Amino acid metabolism > biosynthesis > aspartate family > aspartate-derived amino acids > lysine > hydroxy-tetrahydrodihydrodipicolinate reductase
Chenopodium quinoa, MapMan bin assignment (PLAZA 5.0)

Identifier: 4.1.2.2.3.2
Parent bin: Amino acid metabolism > biosynthesis > aspartate family > aspartate-derived amino acids > lysine

Genes assigned to this bin (4):
AUR62016240 AUR62032340 LOC110706314 LOC110727489
